Taurine and hypotaurine metabolism - Loktanella salsilacus
KEGG pathway lsal00430
Organism: Loktanella salsilacus (Prokaryotes > Bacteria > Alphaproteobacteria > Loktanella)
Derived from the reference map by orthology, which does not show that the pathway is active here.
Class: Metabolism > Metabolism of other amino acids

## Phosphate acetyltransferase-acetate kinase pathway, acetyl-CoA => acetate (module M00579, complete in this genome)
1. Acetyl-CoA <=> Acetyl phosphate. Acetyl-CoA + Orthophosphate <=> CoA + Acetyl phosphate (R00230, EC 2.3.1.8). Catalysed by phosphate acetyltransferase: KBK07_02140, KBK07_06115.
2. Acetyl phosphate <=> Acetate. ATP + Acetate <=> ADP + Acetyl phosphate (R00315, EC 2.7.2.1). Catalysed by acetate kinase: KBK07_02135.

## Further reactions
- L-Cysteate => Taurine. L-Cysteate <=> Taurine + CO2 (R01682, EC 4.1.1.15). Catalysed by glutamate decarboxylase: KBK07_05445.
- Taurine => 5-L-Glutamyl-taurine. (5-L-Glutamyl)-peptide + Taurine <=> Peptide + 5-L-Glutamyl-taurine (R01687, EC 2.3.2.2). Catalysed by gamma-glutamyltranspeptidase / glutathione hydrolase: KBK07_15615, KBK07_18340.
- Taurine + Pyruvate <=> Sulfoacetaldehyde + L-Alanine (R05652, EC 2.6.1.77). Catalysed by taurine-pyruvate aminotransferase: KBK07_02915.
- 3-Sulfino-L-alanine => Hypotaurine. 3-Sulfino-L-alanine <=> Hypotaurine + CO2 (R02466, EC 4.1.1.15). Catalysed by glutamate decarboxylase: KBK07_05445.

## Modules complete in this genome
- Phosphate acetyltransferase-acetate kinase pathway, acetyl-CoA => acetate (M00579)
